# Inositol phosphate metabolism - Acidihalobacter ferrooxydans
KEGG pathway afy00562
Organism: Acidihalobacter ferrooxydans (Prokaryotes > Bacteria > other Gammaproteobacteria > Acidihalobacter)
Projected from a reference pathway through KEGG orthologs, so not all of it need apply to this organism.
Class: Metabolism > Carbohydrate metabolism

Reactions
* 1D-myo-Inositol 3-phosphate => myo-Inositol. 1D-myo-Inositol 3-phosphate + H2O <=> myo-Inositol + Orthophosphate (R01187, EC 3.1.3.25). Catalysed by myo-inositol-1(or 4)-monophosphatase: BW247_08090, BW247_14930.
* 1-Phosphatidyl-D-myo-inositol => Inositol 1-phosphate. 1-Phosphatidyl-D-myo-inositol + H2O <=> Inositol 1-phosphate + 1,2-Diacyl-sn-glycerol (R03332, EC 3.1.4.3). Catalysed by phospholipase C: BW247_07135.
* Inositol 1-phosphate => myo-Inositol. Inositol 1-phosphate + H2O <=> myo-Inositol + Orthophosphate (R01185, EC 3.1.3.25). Catalysed by myo-inositol-1(or 4)-monophosphatase: BW247_08090, BW247_14930.
* 3-Oxopropanoate => Acetyl-CoA. 3-Oxopropanoate + CoA + NAD+ <=> Acetyl-CoA + CO2 + NADH + H+ (R00705, EC 1.2.1.18, 1.2.1.27). Catalysed by malonate-semialdehyde dehydrogenase (acetylating) / methylmalonate-semialdehyde dehydrogenase: BW247_03850.
* 3-Oxopropanoate => Acetyl-CoA. 3-Oxopropanoate + CoA + NADP+ <=> Acetyl-CoA + CO2 + NADPH + H+ (R00706, EC 1.2.1.18). Catalysed by malonate-semialdehyde dehydrogenase (acetylating) / methylmalonate-semialdehyde dehydrogenase: BW247_03850.
* Glycerone phosphate => D-Glyceraldehyde 3-phosphate. D-Glyceraldehyde 3-phosphate <=> Glycerone phosphate (R01015, EC 5.3.1.1). Catalysed by triosephosphate isomerase (TIM): BW247_12855.
* myo-Inositol 4-phosphate => myo-Inositol. myo-Inositol 4-phosphate + H2O <=> myo-Inositol + Orthophosphate (R01186, EC 3.1.3.25). Catalysed by myo-inositol-1(or 4)-monophosphatase: BW247_08090, BW247_14930.
